One subsystem of Gut microbiome atlas model msp_1501, a genome-scale metabolic model of unclassified Lachnospiraceae (metagenomic species pangenome msp_1501): 3 reactions.
The model file names no subsystems; reactions are grouped by the subsystem or pathway that their identifiers have in BiGG, VMH, KEGG or MetaCyc, so a group may be only a fragment of its pathway.

1. (2-Aminoethyl)phosphonate:pyruvate aminotransferase, EC 2.6.1.37
   Pyruvate + Ciliatine ⇌ L-Alanine + Phosphonoacetaldehyde  (cytosol)

2. 2-Phosphonoacetaldehyde phosphonohydrolase, EC 3.11.1.1
   H2O + Phosphonoacetaldehyde → Phosphate + Acetaldehyde  (cytosol)

3. acetyl-CoA:demethylphosphinothricin N-acetyltransferase, EC 2.3.1.-, 2.3.1.183
   Acetyl-CoA + Demethylphosphinothricin ⇌ CoA + N-Adpt  (cytosol)

Subsystem: Phosphonate and phosphinate metabolism